S-adenosyl-L-methionine biosynthesis in Marinobacter guineae

Class: Amino-acid biosynthesis. Proteins placed by automatic annotation (unreviewed entries).

Sub-pathway: S-adenosyl-L-methionine from L-methionine
Step 1 of 1: methionine adenosyltransferase (EC 2.5.1.6). Genes: metK (CLH62_06560, A0A2G1VL60)
  L-methionine + ATP + H2O = S-adenosyl-L-methionine + phosphate + diphosphate [RHEA:21080]
